Chromatin regulation complex
Organism: Homo sapiens
Complex Portal accession: CPX-26294

Components:
1. SATB1 (DNA-binding protein SATB1, UniProt Q01826)
2. JAZF1 (Juxtaposed with another zinc finger protein 1, UniProt Q86VZ6)
3. SRRM1 (Serine/arginine repetitive matrix protein 1, UniProt Q8IYB3)
4. DMAP1 (DNA methyltransferase 1-associated protein 1, UniProt Q9NPF5)
5. FAM120C (Constitutive coactivator of PPAR-gamma-like protein 2, UniProt Q9NX05)
6. MORF4L1 (Mortality factor 4-like protein 1, UniProt Q9UBU8)

Evidence: machine learning method evidence used in automatic assertion (ECO:0008004)
References: PMID 34819669